Organism: Setaria italica
Source: PlantRegMap
Method: promoter motif matches that lie in conserved elements or pass the FunTFBS conservation filter

Targets with a functional binding site (FunTFBS) (5):
Seita.5G387300 Seita.2G288800 Seita.5G395000 Seita.8G013000 Seita.5G352300

Targets with a motif in a conserved element (16):
Seita.7G025900, Seita.6G158000, Seita.5G176500, Seita.2G225100, Seita.3G192700, Seita.2G022600, Seita.7G293400, Seita.8G041000, Seita.J015100, Seita.J009900, Seita.4G217900, Seita.9G195900, Seita.J006800, Seita.5G048900, Seita.J018500, Seita.7G330200

Regulon: Seita.5G043800 targets
